One subsystem of EMBL GEMs Yaniella halotolerans DSM 15476, a genome-scale metabolic model of Yaniella halotolerans DSM 15476: 14 reactions and 2 genes.
The model file names no subsystems; reactions are grouped by the subsystem or pathway that their identifiers have in BiGG, VMH, KEGG or MetaCyc, so a group may be only a fragment of its pathway.

1. 3-deoxy -D-manno-octulosonic -acid 8-phosphate synthase, EC 2.5.1.55
   D-Arabinose 5-phosphate + H2O + Phosphoenolpyruvate => 3-Deoxy-D-manno-octulosonate 8-phosphate + Phosphate  (cytosol)

2. 3-deoxy-manno-octulosonate-8-phosphatase, EC 3.1.3.45
   H2O + 3-Deoxy-D-manno-octulosonate 8-phosphate => 3-Deoxy-D-manno-2-octulosonate + Phosphate  (cytosol)

3. UDP-N-acetylglucosamine acyltransferase, EC 2.3.1.129
   (R)-3-Hydroxytetradecanoyl-[acyl-carrier protein] + UDP-N-acetyl-D-glucosamine <=> Acyl carrier protein + UDP-3-O-(3-hydroxytetradecanoyl)-N-acetylglucosamine  (cytosol)

4. UDP-3-O-acetylglucosamine deacetylase, EC 3.5.1.108
   H2O + UDP-3-O-(3-hydroxytetradecanoyl)-N-acetylglucosamine => Acetate + UDP-3-O-(3-hydroxytetradecanoyl)-D-glucosamine  (cytosol)

5. UDP-3-O-(3-hydroxymyristoyl)glucosamine acyltransferase, EC 2.3.1.191
   (R)-3-Hydroxytetradecanoyl-[acyl-carrier protein] + UDP-3-O-(3-hydroxytetradecanoyl)-D-glucosamine => Acyl carrier protein + H+ + UDP-2,3-bis(3-hydroxytetradecanoyl)glucosamine  (cytosol)

6. Lipid A disaccaride synthase, EC 2.4.1.182
   2,3-Bis(3-hydroxytetradecanoyl)-beta-D-glucosaminyl 1-phosphate + UDP-2,3-bis(3-hydroxytetradecanoyl)glucosamine => H+ + Lipid A Disaccharide + UDP  (cytosol)

7. Tetraacyldisaccharide 4'kinase, EC 2.7.1.130
   ATP + Lipid A Disaccharide => ADP + H+ + 2,3,2'3'-Tetrakis(beta-hydroxymyristoyl)-D-glucosaminyl-1,6-beta-D-glucosamine 1,4'-bisphosphate  (cytosol)

8. 3-deoxy-D-manno-octulosonic acid transferase, EC 2.4.99.12
   CMP-3-deoxy-D-manno-octulosonate + 2,3,2'3'-Tetrakis(beta-hydroxymyristoyl)-D-glucosaminyl-1,6-beta-D-glucosamine 1,4'-bisphosphate => CMP + H+ + KDO-lipid IV(A)  (cytosol)

9. 3-deoxy-D-manno-octulosonic acid transferase, EC 2.4.99.13
   CMP-3-deoxy-D-manno-octulosonate + KDO-lipid IV(A) => CMP + H+ + KDO(2)-lipid IV(A)  (cytosol)

10. Endotoxin Synthesis (lauroyl transferase), EC 2.3.1.241
   Dodecanoyl-ACP (n-C12:0ACP) + KDO(2)-lipid IV(A) => Acyl carrier protein + KDO(2)-lipid IV(A) with laurate  (cytosol)

11. Endotoxin Synthesis (myristoyl transferase), EC 2.3.1.243
   KDO(2)-lipid IV(A) with laurate + Myristoyl-ACP (n-C14:0ACP) => Acyl carrier protein + KDO(2)-lipid (A)  (cytosol)

12. Lipid A transport via ABC system (periplasm)
   ATP [cytosol] + H2O [cytosol] + KDO(2)-lipid (A) [cytosol] => ADP [cytosol] + H+ [cytosol] + Phosphate [cytosol] + KDO(2)-lipid (A) [periplasm]
   Genes: WP_022870327.1 or WP_029629575.1

13. Lipid A transport via vector (periplasm to extracellular)
   KDO(2)-lipid (A) [periplasm] => KDO(2)-lipid (A) [extracellular space]

14. UDP-sugar hydrolase, EC 3.6.1.54
   H2O + UDP-2,3-bis(3-hydroxytetradecanoyl)glucosamine => 2 H+ + 2,3-Bis(3-hydroxytetradecanoyl)-beta-D-glucosaminyl 1-phosphate + UMP  (cytosol)

Subsystem: Lipopolysaccharide Biosynthesis / Recycling